# Protein translocation > chloroplast > inner envelope Sec2 post-import insertion system > component SecA2

Organism: Cardamine hirsuta
Source: MapMan bin assignment (PLAZA 5.0)

Genes assigned to this bin (1):
- CARHR022000

Identifier: 23.1.4.1
Parent bin: Protein translocation > chloroplast > inner envelope Sec2 post-import insertion system
